Organism: Carica papaya
Source: MapMan bin assignment (PLAZA 5.0)

Genes assigned to this bin (1):
- Cpa.g.sc731.1

MapMan bin: Phytohormone action > gibberellin > perception and signal transduction > receptor protein (GID1)
Identifier: 11.6.2.1
Parent bin: Phytohormone action > gibberellin > perception and signal transduction
